Regulon: LOC103871699 targets
Species: Brassica rapa
Database: PlantRegMap

Genes with the motif in their promoter (1748):
LOC103249170, LOC103827509, LOC103827550, LOC103827569, LOC103827570, LOC103827591, LOC103827624, LOC103827640, LOC103827649, LOC103827691, LOC103827734, LOC103827737, LOC103827742, LOC103827745, LOC103827784, LOC103827790, LOC103827794, LOC103827807, LOC103827824, LOC103827909, LOC103827954, LOC103827965, LOC103827991, LOC103827992, LOC103827994,
LOC103828005, LOC103828058, LOC103828063, LOC103828184, LOC103828233, LOC103828240, LOC103828262, LOC103828270, LOC103828354, LOC103828367, LOC103828406, LOC103828412, LOC103828435, LOC103828477, LOC103828503, LOC103828508, LOC103828581, LOC103828599, LOC103828624, LOC103828645, LOC103828676, LOC103828704, LOC103828711, LOC103828728, LOC103828737,
LOC103828756, LOC103828757, LOC103828780, LOC103828792, LOC103828793, LOC103828794, LOC103828795, LOC103828804, LOC103828849, LOC103828887, LOC103828903, LOC103828904, LOC103828977, LOC103828987, LOC103829033, LOC103829038, LOC103829041, LOC103829172, LOC103829174, LOC103829273, LOC103829297, LOC103829305, LOC103829336, LOC103829355, LOC103829362,
LOC103829401, LOC103829451, LOC103829482, LOC103829563, LOC103829571, LOC103829575, LOC103829582, LOC103829591, LOC103829698, LOC103829714, LOC103829727, LOC103829733, LOC103829769, LOC103829774, LOC103829809, LOC103829867, LOC103829882, LOC103829885, LOC103829894, LOC103829904, LOC103829934, LOC103829935, LOC103829957, LOC103829987, LOC103830003,
LOC103830017, LOC103830075, LOC103830150, LOC103830235, LOC103830241, LOC103830251, LOC103830275, LOC103830288, LOC103830315, LOC103830334, LOC103830351, LOC103830361, LOC103830423, LOC103830432, LOC103830479, LOC103830532, LOC103830563, LOC103830593, LOC103830595, LOC103830636, LOC103830675, LOC103830751, LOC103830761, LOC103830781, LOC103830807,
LOC103830838, LOC103830840, LOC103830857, LOC103830951, LOC103830960, LOC103831000, LOC103831022, LOC103831028, LOC103831034, LOC103831047, LOC103831051, LOC103831052, LOC103831067, LOC103831119, LOC103831137, LOC103831146, LOC103831231, LOC103831293, LOC103831327, LOC103831373, LOC103831377, LOC103831454, LOC103831491, LOC103831517, LOC103831543,
LOC103831549, LOC103831613, LOC103831709, LOC103831717, LOC103831733, LOC103831737, LOC103831773, LOC103831782, LOC103831871, LOC103831907, LOC103831915, LOC103831984, LOC103832021, LOC103832035, LOC103832053, LOC103832084, LOC103832106, LOC103832116, LOC103832119, LOC103832123, LOC103832130, LOC103832244, LOC103832246, LOC103832262, LOC103832271,
LOC103832285, LOC103832349, LOC103832430, LOC103832590, LOC103832607, LOC103832634, LOC103832649, LOC103832663, LOC103832676, LOC103832711, LOC103832738, LOC103832739, LOC103832746, LOC103832785, LOC103832788, LOC103832798, LOC103832802, LOC103832848, LOC103832854, LOC103832867, LOC103832887, LOC103832901, LOC103832905, LOC103832908, LOC103832910,
LOC103832952, LOC103832981, LOC103832990, LOC103832995, LOC103833008, LOC103833012, LOC103833014, LOC103833027, LOC103833084, LOC103833113, LOC103833129, LOC103833240, LOC103833252, LOC103833287, LOC103833315, LOC103833320, LOC103833337, LOC103833361, LOC103833383, LOC103833412, LOC103833481, LOC103833502, LOC103833526, LOC103833527, LOC103833578,
LOC103833613, LOC103833631, LOC103833638, LOC103833640, LOC103833717, LOC103833747, LOC103833748, LOC103833750, LOC103833753, LOC103833757, LOC103833815, LOC103833887, LOC103833904, LOC103833907, LOC103833916, LOC103833920, LOC103833921, LOC103833922, LOC103833944, LOC103833994, LOC103834020, LOC103834023, LOC103834033, LOC103834270, LOC103834292,
LOC103834298, LOC103834313, LOC103834315, LOC103834336, LOC103834376, LOC103834379, LOC103834399, LOC103834401, LOC103834418, LOC103834430, LOC103834431, LOC103834448, LOC103834455, LOC103834471, LOC103834486, LOC103834487, LOC103834494, LOC103834510, LOC103834514, LOC103834573, LOC103834611, LOC103834644, LOC103834662, LOC103834679, LOC103834690,
LOC103834691, LOC103834723, LOC103834724, LOC103834745, LOC103834821, LOC103834847, LOC103834848, LOC103834881, LOC103834969, LOC103834995, LOC103835004, LOC103835005, LOC103835027, LOC103835068, LOC103835084, LOC103835116, LOC103835127, LOC103835150, LOC103835213, LOC103835295, LOC103835299, LOC103835307, LOC103835316, LOC103835393, LOC103835404,
LOC103835442, LOC103835466, LOC103835483, LOC103835517, LOC103835523, LOC103835553, LOC103835571, LOC103835636, LOC103835686, LOC103835714, LOC103835732, LOC103835748, LOC103835760, LOC103835782, LOC103835810, LOC103835829, LOC103835837, LOC103835851, LOC103835984, LOC103836026, LOC103836031, LOC103836053, LOC103836142, LOC103836201, LOC103836223,
LOC103836226, LOC103836240, LOC103836278, LOC103836279, LOC103836289, LOC103836336, LOC103836413, LOC103836421, LOC103836422, LOC103836431, LOC103836448, LOC103836482, LOC103836483, LOC103836496, LOC103836564, LOC103836575, LOC103836612, LOC103836617, LOC103836631, LOC103836634, LOC103836650, LOC103836741, LOC103836777, LOC103836798, LOC103836815,
LOC103836853, LOC103836857, LOC103836873, LOC103836919, LOC103836942, LOC103836961, LOC103836993, LOC103837004, LOC103837015, LOC103837040, LOC103837063, LOC103837080, LOC103837110, LOC103837122, LOC103837131, LOC103837175, LOC103837176, LOC103837204, LOC103837224, LOC103837245, LOC103837265, LOC103837352, LOC103837398, LOC103837399, LOC103837411,
LOC103837413, LOC103837420, LOC103837499, LOC103837520, LOC103837536, LOC103837603, LOC103837626, LOC103837650, LOC103837706, LOC103837771, LOC103837800, LOC103837827, LOC103837834, LOC103837838, LOC103837875, LOC103837876, LOC103837905, LOC103837945, LOC103837950, LOC103838012, LOC103838017, LOC103838035, LOC103838087, LOC103838115, LOC103838116,
LOC103838134, LOC103838152, LOC103838174, LOC103838249, LOC103838260, LOC103838323, LOC103838345, LOC103838474, LOC103838492, LOC103838507, LOC103838519, LOC103838573, LOC103838600, LOC103838657, LOC103838658, LOC103838701, LOC103838705, LOC103838752, LOC103838759, LOC103838774, LOC103838845, LOC103838920, LOC103838928, LOC103838945, LOC103838951,
LOC103838982, LOC103838988, LOC103839014, LOC103839020, LOC103839029, LOC103839040, LOC103839042, LOC103839131, LOC103839132, LOC103839169, LOC103839178, LOC103839182, LOC103839233, LOC103839251, LOC103839267, LOC103839276, LOC103839295, LOC103839352, LOC103839384, LOC103839388, LOC103839396, LOC103839427, LOC103839449, LOC103839476, LOC103839501,
LOC103839538, LOC103839610, LOC103839629, LOC103839658, LOC103839664, LOC103839692, LOC103839694, LOC103839695, LOC103839731, LOC103839809, LOC103839819, LOC103839829, LOC103839917, LOC103839945, LOC103839952, LOC103839955, LOC103839969, LOC103839979, LOC103840005, LOC103840010, LOC103840011, LOC103840016, LOC103840050, LOC103840134, LOC103840158,
LOC103840213, LOC103840223, LOC103840250, LOC103840258, LOC103840290, LOC103840298, LOC103840344, LOC103840358, LOC103840367, LOC103840423, LOC103840435, LOC103840449, LOC103840474, LOC103840501, LOC103840542, LOC103840544, LOC103840555, LOC103840591, LOC103840633, LOC103840643, LOC103840670, LOC103840687, LOC103840711, LOC103840751, LOC103840784,
LOC103840804, LOC103840810, LOC103840826, LOC103840834, LOC103840839, LOC103840849, LOC103840867, LOC103840933, LOC103840995, LOC103841011, LOC103841024, LOC103841044, LOC103841048, LOC103841053, LOC103841199, LOC103841306, LOC103841366, LOC103841433, LOC103841442, LOC103841446, LOC103841453, LOC103841481, LOC103841482, LOC103841546, LOC103841561,
LOC103841577, LOC103841589, LOC103841591, LOC103841627, LOC103841649, LOC103841686, LOC103841796, LOC103841797, LOC103841801, LOC103841802, LOC103841810, LOC103841843, LOC103841869, LOC103841897, LOC103841907, LOC103841912, LOC103841956, LOC103841975, LOC103842002, LOC103842015, LOC103842018, LOC103842025, LOC103842029, LOC103842050, LOC103842113,
LOC103842120, LOC103842182, LOC103842183, LOC103842186, LOC103842218, LOC103842226, LOC103842284, LOC103842308, LOC103842347, LOC103842371, LOC103842377, LOC103842386, LOC103842406, LOC103842435, LOC103842448, LOC103842549, LOC103842554, LOC103842585, LOC103842586, LOC103842589, LOC103842790, LOC103842876, LOC103842900, LOC103842905, LOC103842921,
LOC103842933, LOC103842946, LOC103842964, LOC103842983, LOC103842995, LOC103842997, LOC103843049, LOC103843083, LOC103843125, LOC103843244, LOC103843255, LOC103843264, LOC103843291, LOC103843304, LOC103843305, LOC103843314, LOC103843329, LOC103843340, LOC103843365, LOC103843381, LOC103843402, LOC103843415, LOC103843431, LOC103843439, LOC103843501,
LOC103843525, LOC103843535, LOC103843538, LOC103843556, LOC103843560, LOC103843561, LOC103843564, LOC103843567, LOC103843583, LOC103843586, LOC103843677, LOC103843702, LOC103843729, LOC103843869, LOC103843964, LOC103844002, LOC103844009, LOC103844069, LOC103844100, LOC103844120, LOC103844126, LOC103844144, LOC103844174, LOC103844207, LOC103844328,
LOC103844333, LOC103844346, LOC103844356, LOC103844485, LOC103844531, LOC103844571, LOC103844608, LOC103844700, LOC103844753, LOC103844772, LOC103844827, LOC103844837, LOC103844859, LOC103844884, LOC103844894, LOC103844899, LOC103844941, LOC103845023, LOC103845088, LOC103845105, LOC103845113, LOC103845129, LOC103845159, LOC103845190, LOC103845281,
LOC103845363, LOC103845400, LOC103845430, LOC103845446, LOC103845452, LOC103845470, LOC103845511, LOC103845577, LOC103845585, LOC103845588, LOC103845612, LOC103845620, LOC103845648, LOC103845662, LOC103845674, LOC103845733, LOC103845767, LOC103845806, LOC103845808, LOC103845810, LOC103845851, LOC103845892, LOC103845895, LOC103845915, LOC103845922,
LOC103845938, LOC103845944, LOC103845980, LOC103846001, LOC103846036, LOC103846039, LOC103846050, LOC103846102, LOC103846146, LOC103846155, LOC103846163, LOC103846170, LOC103846200, LOC103846276, LOC103846293, LOC103846308, LOC103846369, LOC103846401, LOC103846419, LOC103846422, LOC103846433, LOC103846436, LOC103846438, LOC103846487, LOC103846491,
LOC103846522, LOC103846573, LOC103846652, LOC103846669, LOC103846675, LOC103846749, LOC103846777, LOC103846794, LOC103846805, LOC103846819, LOC103846820, LOC103846870, LOC103846876, LOC103846928, LOC103846937, LOC103846945, LOC103846995, LOC103847002, LOC103847034, LOC103847037, LOC103847048, LOC103847062, LOC103847075, LOC103847080, LOC103847090,
LOC103847116, LOC103847151, LOC103847226, LOC103847262, LOC103847298, LOC103847318, LOC103847377, LOC103847406, LOC103847447, LOC103847448, LOC103847460, LOC103847465, LOC103847598, LOC103847644, LOC103847645, LOC103847727, LOC103847766, LOC103847799, LOC103847895, LOC103847898, LOC103847941, LOC103847989, LOC103847993, LOC103848017, LOC103848042,
LOC103848065, LOC103848154, LOC103848232, LOC103848265, LOC103848288, LOC103848291, LOC103848360, LOC103848440, LOC103848471, LOC103848479, LOC103848604, LOC103848605, LOC103848632, LOC103848653, LOC103848676, LOC103848733, LOC103848760, LOC103848827, LOC103848850, LOC103848888, LOC103848898, LOC103848945, LOC103848974, LOC103849026, LOC103849029,
LOC103849073, LOC103849168, LOC103849201, LOC103849300, LOC103849301, LOC103849383, LOC103849394, LOC103849432, LOC103849503, LOC103849505, LOC103849556, LOC103849578, LOC103849614, LOC103849626, LOC103849681, LOC103849730, LOC103849761, LOC103849889, LOC103850025, LOC103850035, LOC103850044, LOC103850057, LOC103850093, LOC103850098, LOC103850154,
LOC103850223, LOC103850243, LOC103850265, LOC103850267, LOC103850268, LOC103850316, LOC103850345, LOC103850366, LOC103850446, LOC103850451, LOC103850462, LOC103850513, LOC103850540, LOC103850550, LOC103850567, LOC103850568, LOC103850569, LOC103850576, LOC103850609, LOC103850625, LOC103850644, LOC103850645, LOC103850650, LOC103850692, LOC103850699,
LOC103850738, LOC103850769, LOC103850771, LOC103850779, LOC103850793, LOC103850803, LOC103850816, LOC103850827, LOC103850860, LOC103850869, LOC103850882, LOC103850894, LOC103850940, LOC103850995, LOC103851005, LOC103851014, LOC103851040, LOC103851082, LOC103851083, LOC103851094, LOC103851104, LOC103851174, LOC103851209, LOC103851219, LOC103851244,
LOC103851245, LOC103851274, LOC103851298, LOC103851345, LOC103851430, LOC103851459, LOC103851462, LOC103851469, LOC103851504, LOC103851517, LOC103851548, LOC103851570, LOC103851574, LOC103851589, LOC103851636, LOC103851800, LOC103851816, LOC103851817, LOC103851839, LOC103851855, LOC103851957, LOC103851963, LOC103851968, LOC103851979, LOC103852059,
LOC103852117, LOC103852162, LOC103852163, LOC103852225, LOC103852276, LOC103852297, LOC103852299, LOC103852306, LOC103852320, LOC103852350, LOC103852394, LOC103852433, LOC103852435, LOC103852451, LOC103852461, LOC103852470, LOC103852512, LOC103852515, LOC103852541, LOC103852570, LOC103852572, LOC103852576, LOC103852599, LOC103852608, LOC103852626,
LOC103852627, LOC103852660, LOC103852681, LOC103852735, LOC103852789, LOC103852836, LOC103852840, LOC103852890, LOC103852990, LOC103853035, LOC103853041, LOC103853057, LOC103853115, LOC103853155, LOC103853219, LOC103853236, LOC103853350, LOC103853368, LOC103853389, LOC103853455, LOC103853459, LOC103853499, LOC103853505, LOC103853555, LOC103853585,
LOC103853620, LOC103853630, LOC103853672, LOC103853691, LOC103853695, LOC103853708, LOC103853773, LOC103853887, LOC103853923, LOC103853948, LOC103853960, LOC103853961, LOC103853965, LOC103853975, LOC103854023, LOC103854043, LOC103854048, LOC103854064, LOC103854115, LOC103854150, LOC103854186, LOC103854188, LOC103854189, LOC103854205, LOC103854235,
LOC103854240, LOC103854255, LOC103854271, LOC103854315, LOC103854324, LOC103854356, LOC103854380, LOC103854445, LOC103854449, LOC103854487, LOC103854544, LOC103854548, LOC103854550, LOC103854566, LOC103854575, LOC103854612, LOC103854624, LOC103854634, LOC103854659, LOC103854660, LOC103854662, LOC103854665, LOC103854703, LOC103854710, LOC103854725,
LOC103854784, LOC103854795, LOC103854854, LOC103854860, LOC103854911, LOC103854935, LOC103854936, LOC103854968, LOC103854995, LOC103855024, LOC103855026, LOC103855073, LOC103855085, LOC103855127, LOC103855146, LOC103855167, LOC103855170, LOC103855173, LOC103855185, LOC103855225, LOC103855233, LOC103855244, LOC103855266, LOC103855395, LOC103855396,
LOC103855397, LOC103855403, LOC103855431, LOC103855507, LOC103855543, LOC103855610, LOC103855657, LOC103855667, LOC103855690, LOC103855745, LOC103855753, LOC103855770, LOC103855771, LOC103855833, LOC103855894, LOC103855904, LOC103855954, LOC103855959, LOC103855986, LOC103856016, LOC103856029, LOC103856036, LOC103856037, LOC103856066, LOC103856093,
LOC103856097, LOC103856098, LOC103856117, LOC103856124, LOC103856140, LOC103856183, LOC103856185, LOC103856199, LOC103856225, LOC103856228, LOC103856231, LOC103856236, LOC103856261, LOC103856288, LOC103856300, LOC103856328, LOC103856329, LOC103856330, LOC103856335, LOC103856356, LOC103856373, LOC103856413, LOC103856427, LOC103856436, LOC103856440,
LOC103856449, LOC103856456, LOC103856458, LOC103856476, LOC103856539, LOC103856565, LOC103856578, LOC103856650, LOC103856664, LOC103856681, LOC103856684, LOC103856746, LOC103856768, LOC103856779, LOC103856795, LOC103856837, LOC103856840, LOC103856846, LOC103856966, LOC103856976, LOC103856987, LOC103857015, LOC103857021, LOC103857024, LOC103857054,
LOC103857126, LOC103857137, LOC103857158, LOC103857171, LOC103857172, LOC103857179, LOC103857211, LOC103857223, LOC103857240, LOC103857246, LOC103857251, LOC103857298, LOC103857415, LOC103857428, LOC103857461, LOC103857497, LOC103857517, LOC103857521, LOC103857543, LOC103857556, LOC103857567, LOC103857572, LOC103857595, LOC103857632, LOC103857646,
LOC103857659, LOC103857662, LOC103857732, LOC103857750, LOC103857772, LOC103857780, LOC103857803, LOC103857814, LOC103857868, LOC103857979, LOC103857993, LOC103857999, LOC103858008, LOC103858113, LOC103858149, LOC103858157, LOC103858165, LOC103858210, LOC103858212, LOC103858218, LOC103858221, LOC103858268, LOC103858272, LOC103858289, LOC103858324,
LOC103858326, LOC103858331, LOC103858359, LOC103858400, LOC103858430, LOC103858448, LOC103858460, LOC103858580, LOC103858585, LOC103858661, LOC103858671, LOC103858672, LOC103858696, LOC103858738, LOC103858775, LOC103858786, LOC103858787, LOC103858796, LOC103858803, LOC103858893, LOC103858896, LOC103858901, LOC103858967, LOC103858975, LOC103859001,
LOC103859034, LOC103859128, LOC103859267, LOC103859279, LOC103859282, LOC103859315, LOC103859329, LOC103859396, LOC103859411, LOC103859467, LOC103859487, LOC103859488, LOC103859500, LOC103859504, LOC103859531, LOC103859545, LOC103859557, LOC103859559, LOC103859573, LOC103859633, LOC103859651, LOC103859669, LOC103859699, LOC103859723, LOC103859733,
LOC103859749, LOC103859763, LOC103859798, LOC103859838, LOC103859841, LOC103859909, LOC103859943, LOC103859946, LOC103859984, LOC103860002, LOC103860047, LOC103860164, LOC103860170, LOC103860237, LOC103860239, LOC103860257, LOC103860265, LOC103860323, LOC103860343, LOC103860374, LOC103860487, LOC103860493, LOC103860516, LOC103860546, LOC103860553,
LOC103860555, LOC103860602, LOC103860671, LOC103860677, LOC103860717, LOC103860800, LOC103860804, LOC103860811, LOC103860825, LOC103860879, LOC103860904, LOC103860944, LOC103860971, LOC103860977, LOC103860978, LOC103860981, LOC103860997, LOC103860999, LOC103861003, LOC103861087, LOC103861126, LOC103861159, LOC103861170, LOC103861302, LOC103861358,
LOC103861360, LOC103861401, LOC103861416, LOC103861435, LOC103861456, LOC103861480, LOC103861506, LOC103861551, LOC103861555, LOC103861562, LOC103861565, LOC103861619, LOC103861644, LOC103861696, LOC103861752, LOC103861757, LOC103861759, LOC103861832, LOC103861872, LOC103861905, LOC103861999, LOC103862020, LOC103862038, LOC103862083, LOC103862087,
LOC103862093, LOC103862167, LOC103862231, LOC103862237, LOC103862327, LOC103862336, LOC103862349, LOC103862382, LOC103862384, LOC103862451, LOC103862496, LOC103862499, LOC103862527, LOC103862562, LOC103862573, LOC103862576, LOC103862583, LOC103862584, LOC103862585, LOC103862712, LOC103862716, LOC103862725, LOC103862832, LOC103862864, LOC103862902,
LOC103862912, LOC103862930, LOC103862989, LOC103863004, LOC103863006, LOC103863073, LOC103863081, LOC103863097, LOC103863106, LOC103863134, LOC103863137, LOC103863147, LOC103863155, LOC103863253, LOC103863275, LOC103863335, LOC103863347, LOC103863372, LOC103863387, LOC103863435, LOC103863444, LOC103863451, LOC103863468, LOC103863486, LOC103863562,
LOC103863574, LOC103863614, LOC103863616, LOC103863635, LOC103863698, LOC103863769, LOC103863781, LOC103863788, LOC103863803, LOC103863821, LOC103863830, LOC103863936, LOC103863940, LOC103863947, LOC103863991, LOC103863995, LOC103864045, LOC103864084, LOC103864242, LOC103864279, LOC103864346, LOC103864400, LOC103864419, LOC103864458, LOC103864515,
LOC103864539, LOC103864578, LOC103864606, LOC103864630, LOC103864654, LOC103864660, LOC103864687, LOC103864711, LOC103864717, LOC103864747, LOC103864766, LOC103864828, LOC103864867, LOC103864889, LOC103864896, LOC103864943, LOC103864944, LOC103865045, LOC103865068, LOC103865073, LOC103865074, LOC103865082, LOC103865085, LOC103865097, LOC103865111,
LOC103865140, LOC103865197, LOC103865239, LOC103865270, LOC103865285, LOC103865286, LOC103865298, LOC103865352, LOC103865398, LOC103865458, LOC103865469, LOC103865545, LOC103865587, LOC103865590, LOC103865597, LOC103865605, LOC103865638, LOC103865659, LOC103865668, LOC103865725, LOC103865735, LOC103865743, LOC103865793, LOC103865795, LOC103865854,
LOC103865880, LOC103865896, LOC103865940, LOC103865945, LOC103866057, LOC103866099, LOC103866155, LOC103866164, LOC103866177, LOC103866221, LOC103866293, LOC103866312, LOC103866320, LOC103866384, LOC103866428, LOC103866445, LOC103866457, LOC103866481, LOC103866581, LOC103866604, LOC103866613, LOC103866808, LOC103866819, LOC103866824, LOC103866883,
LOC103866897, LOC103866912, LOC103866928, LOC103866953, LOC103867050, LOC103867052, LOC103867109, LOC103867139, LOC103867168, LOC103867199, LOC103867200, LOC103867245, LOC103867328, LOC103867349, LOC103867362, LOC103867392, LOC103867401, LOC103867438, LOC103867440, LOC103867556, LOC103867561, LOC103867577, LOC103867610, LOC103867612, LOC103867616,
LOC103867625, LOC103867634, LOC103867646, LOC103867657, LOC103867677, LOC103867696, LOC103867724, LOC103867756, LOC103867760, LOC103867797, LOC103867806, LOC103867837, LOC103867898, LOC103867916, LOC103867918, LOC103867924, LOC103867931, LOC103867938, LOC103867946, LOC103867973, LOC103867998, LOC103868023, LOC103868044, LOC103868069, LOC103868080,
LOC103868112, LOC103868116, LOC103868121, LOC103868147, LOC103868155, LOC103868172, LOC103868279, LOC103868290, LOC103868316, LOC103868317, LOC103868398, LOC103868412, LOC103868456, LOC103868457, LOC103868467, LOC103868495, LOC103868525, LOC103868572, LOC103868614, LOC103868621, LOC103868678, LOC103868689, LOC103868727, LOC103868730, LOC103868732,
LOC103868748, LOC103868790, LOC103868792, LOC103868800, LOC103868821, LOC103869017, LOC103869037, LOC103869038, LOC103869051, LOC103869068, LOC103869078, LOC103869101, LOC103869114, LOC103869148, LOC103869165, LOC103869179, LOC103869218, LOC103869220, LOC103869228, LOC103869261, LOC103869282, LOC103869287, LOC103869323, LOC103869357, LOC103869359,
LOC103869365, LOC103869402, LOC103869405, LOC103869406, LOC103869417, LOC103869424, LOC103869439, LOC103869474, LOC103869542, LOC103869551, LOC103869577, LOC103869578, LOC103869579, LOC103869588, LOC103869598, LOC103869609, LOC103869623, LOC103869628, LOC103869640, LOC103869734, LOC103869779, LOC103869792, LOC103869806, LOC103869868, LOC103869869,
LOC103869889, LOC103869902, LOC103869927, LOC103869942, LOC103870023, LOC103870059, LOC103870201, LOC103870286, LOC103870312, LOC103870325, LOC103870346, LOC103870391, LOC103870393, LOC103870423, LOC103870488, LOC103870569, LOC103870578, LOC103870612, LOC103870627, LOC103870697, LOC103870699, LOC103870709, LOC103870715, LOC103870787, LOC103870916,
LOC103870978, LOC103870989, LOC103870997, LOC103871009, LOC103871067, LOC103871204, LOC103871212, LOC103871238, LOC103871252, LOC103871297, LOC103871338, LOC103871351, LOC103871357, LOC103871371, LOC103871373, LOC103871418, LOC103871456, LOC103871459, LOC103871461, LOC103871472, LOC103871573, LOC103871629, LOC103871645, LOC103871673, LOC103871734,
LOC103871759, LOC103871765, LOC103871778, LOC103871792, LOC103871838, LOC103871847, LOC103871850, LOC103871851, LOC103871853, LOC103871860, LOC103871877, LOC103871909, LOC103871940, LOC103871960, LOC103871976, LOC103871982, LOC103871983, LOC103871992, LOC103872040, LOC103872047, LOC103872156, LOC103872195, LOC103872338, LOC103872360, LOC103872362,
LOC103872375, LOC103872385, LOC103872394, LOC103872407, LOC103872423, LOC103872444, LOC103872450, LOC103872453, LOC103872458, LOC103872468, LOC103872471, LOC103872486, LOC103872534, LOC103872556, LOC103872639, LOC103872650, LOC103872688, LOC103872703, LOC103872909, LOC103872941, LOC103872984, LOC103873004, LOC103873031, LOC103873037, LOC103873040,
LOC103873081, LOC103873117, LOC103873140, LOC103873157, LOC103873193, LOC103873238, LOC103873263, LOC103873272, LOC103873294, LOC103873295, LOC103873331, LOC103873372, LOC103873393, LOC103873430, LOC103873459, LOC103873473, LOC103873502, LOC103873520, LOC103873532, LOC103873544, LOC103873561, LOC103873591, LOC103873597, LOC103873611, LOC103873652,
LOC103873655, LOC103873665, LOC103873693, LOC103873736, LOC103873741, LOC103873772, LOC103873781, LOC103873782, LOC103873812, LOC103873826, LOC103873849, LOC103873905, LOC103873913, LOC103873930, LOC103873944, LOC103874023, LOC103874029, LOC103874053, LOC103874081, LOC103874087, LOC103874129, LOC103874130, LOC103874139, LOC103874182, LOC103874188,
LOC103874189, LOC103874204, LOC103874219, LOC103874238, LOC103874240, LOC103874251, LOC103874378, LOC103874380, LOC103874381, LOC103874474, LOC103874525, LOC103874532, LOC103874553, LOC103874597, LOC103874599, LOC103874617, LOC103874642, LOC103874644, LOC103874648, LOC103874663, LOC103874672, LOC103874709, LOC103874742, LOC103874759, LOC103874760,
LOC103874770, LOC103874793, LOC103874805, LOC103874816, LOC103874821, LOC103874828, LOC103874837, LOC103874879, LOC103874924, LOC103874925, LOC103874937, LOC103874938, LOC103874945, LOC103874954, LOC103874962, LOC103875024, LOC103875060, LOC103875076, LOC103875146, LOC103875168, LOC103875242, LOC103875248, LOC103875254, LOC103875266, LOC103875273,
LOC103875434, LOC103875449, LOC103875459, TRNAC-GCA, TRNAD-GUC, TRNAE-CUC, TRNAF-GAA, TRNAG-CCC, TRNAI-AAU, TRNAK-CUU, TRNAK-UUU, TRNAL-UAG, TRNAM-CAU, TRNAN-GUU, TRNAP-AGG, TRNAQ-CUG, TRNAQ-UUG, TRNAR-ACG, TRNAS-CGA, TRNAS-GCU, TRNAT-AGU, TRNAV-CAC, TRNAW-CCA
